# Bacterial invasion of epithelial cells - Monopterus albus (swamp eel)
KEGG pathway malb05100
Organism: Monopterus albus (swamp eel) (Eukaryotes > Animals > Fishes > other Teleostei)
Genes are placed on KEGG's reference pathway by orthology. The organism may not use every step.
Class: Human Diseases > Infectious disease: bacterial

Interactions and regulation (reference wiring, genes placed by orthology)
  cdh1 activates ctnnb1/109963965 [CTNNB1].
  ctnnb1/109963965 [CTNNB1] is linked to ctnna1/ctnna2 and arhgap10 (relation type not given).
  arhgap10 activates actb2/actb1/109957372 [ACTB_G1].
  cbl/109959267 [CBL] ubiquitinates met.
  met phosphorylates gab1/109973886 [GAB1].
  gab1/109973886 [GAB1] activates pik3r3b group (pik3r3b, pik3r2, pik3r1, pik3cb, pik3ca, pik3cd, 109957384 [PIK3R1_2_3], 109966856 [PIK3R1_2_3], 109970672 [PIK3R1_2_3], 109974067 [PIK3CA_B_D]) and 109959281 [CRK].
  pik3r3b group activates cdc42l group (cdc42l, 109966735 [CDC42], 109968874 [CDC42], 109971977 [CDC42]).
  cdc42l group activates wasla/109959795 [WASL].
  wasla/109959795 [WASL] activates actr2b group (actr2b, arpc5b, arpc4, arpc3, arpc1b, arpc1a, arpc2, 109971420 [ACTR2], 109960577 [ACTR3], 109971743 [ACTR3], 109967655 [ARPC5], 109956033 [ARPC4], 109964722 [ARPC1A_B]).
  actr2b group activates actb2/actb1/109957372 [ACTB_G1].
  109959281 [CRK] activates dock1.
  dock1 activates rac1/109971550 [RAC1].
  rac1/109971550 [RAC1] activates wasf1/wasf2.
  wasf1/wasf2 activates actr2b group.
  src/109958168 [SRC] activates cttn/hcls1 and ptk2aa/109964850 [PTK2].
  cttn/hcls1 activates dnm1a group (dnm1a, dnm3a, dnm3b, dnm2a, 109957378 [DNM1_3], 109952406 [DNM2]).
  ptk2aa/109964850 [PTK2] activates bcar1.
  bcar1 phosphorylates 109955938 [PXN].
  109955938 [PXN] activates actb2/actb1/109957372 [ACTB_G1].
  fn1b/fn1a activates 109967079 [ITGB1]/109972471 [ITGB1].
  109967079 [ITGB1]/109972471 [ITGB1] activates ilk/109969746 [ILK].
  ilk/109969746 [ILK] phosphorylates 109955938 [PXN].
  elmo1/elmo2/elmo3 activates dock1.
  rhoaa group (rhoaa, rhoab, 109951815 [RHOA], 109964504 [RHOA], 109968749 [RHOA]) activates actb2/actb1/109957372 [ACTB_G1].
  vcl/109961177 [VCL] activates actb2/actb1/109957372 [ACTB_G1].

Genes
  pik3cb (109951867): phosphatidylinositol 4,5-bisphosphate 3-kinase catalytic subunit beta isoform [K00922; EC 2.7.1.153]
  pik3ca (109969865): phosphatidylinositol 4,5-bisphosphate 3-kinase catalytic subunit alpha isoform isoform X1 [K00922; EC 2.7.1.153]
  pik3cd (109971552): phosphatidylinositol 4,5-bisphosphate 3-kinase catalytic subunit delta isoform isoform X1 [K00922; EC 2.7.1.153]
  109974067: phosphatidylinositol 4,5-bisphosphate 3-kinase catalytic subunit alpha isoform-like [K00922; EC 2.7.1.153]
  109957378: LOW QUALITY PROTEIN: dynamin-1-like [K01528; EC 3.6.5.5]
  dnm1a (109960599): dynamin-1 isoform X1 [K01528; EC 3.6.5.5]
  dnm3a (109962037): dynamin-3 isoform X1 [K01528; EC 3.6.5.5]
  dnm3b (109970630): dynamin-3-like isoform X1 [K01528; EC 3.6.5.5]
  ctnnb1 (109958342): catenin beta-1 [K02105]
  109963965: catenin beta 1 [K02105]
  109957384: phosphatidylinositol 3-kinase regulatory subunit alpha-like isoform X1 [K02649]
  pik3r3b (109965201): phosphatidylinositol 3-kinase regulatory subunit gamma isoform X1 [K02649]
  109966856: phosphatidylinositol 3-kinase regulatory subunit gamma-like isoform X1 [K02649]
  pik3r2 (109969301): phosphatidylinositol 3-kinase regulatory subunit beta [K02649]
  pik3r1 (109969763): phosphatidylinositol 3-kinase regulatory subunit alpha isoform X1 [K02649]
  109970672: phosphatidylinositol 3-kinase regulatory subunit gamma-like [K02649]
  rac1 (109969180): ras-related C3 botulinum toxin substrate 1 [K04392]
  109971550: ras-related C3 botulinum toxin substrate 1-like [K04392]
  cdc42l (109966191): cell division control protein 42 homolog [K04393]
  109966735: cell division control protein 42 homolog isoform X1 [K04393]
  109968874: cell division control protein 42 homolog [K04393]
  109971977: cell division control protein 42 homolog [K04393]
  109959281: adapter molecule crk-like [K04438]
  rhoaa (109951053): rho-related GTP-binding protein RhoA-C [K04513]
  109951815: rho-related GTP-binding protein RhoA-D-like [K04513]
  109964504: rho-related GTP-binding protein RhoA-B-like [K04513]
  109968749: rho-related GTP-binding protein RhoA-B-like [K04513]
  rhoab (109973774): rho-related GTP-binding protein RhoA-B [K04513]
  clta (109970686): clathrin light chain A isoform X1 [K04644]
  cltb (109955097): clathrin light chain B isoform X1 [K04645]
  cltcl1 (109956512): LOW QUALITY PROTEIN: clathrin heavy chain 1-like [K04646]
  109960315: clathrin heavy chain 1 isoform X1 [K04646]
  cltca (109967034): clathrin heavy chain 1 isoform X1 [K04646]
  109959267: E3 ubiquitin-protein ligase CBL-like isoform X1 [K04707; EC 2.3.2.27]
  cbl (109960188): E3 ubiquitin-protein ligase CBL [K04707; EC 2.3.2.27]
  met (109956390): hepatocyte growth factor receptor [K05099; EC 2.7.10.1]
  cdh1 (109960058): cadherin-1 [K05689]
  ctnna1 (109958054): catenin alpha-1 [K05691]
  ctnna2 (109961353): catenin alpha-2 isoform X1 [K05691]
  109957372: actin, cytoplasmic-like [K05692]
  actb2 (109972432): actin, cytoplasmic 1 [K05692]
  actb1 (109973284): actin, cytoplasmic 2 [K05692]
  109961177: vinculin-like isoform X1 [K05700]
  vcl (109962907): vinculin [K05700]
  109958168: proto-oncogene tyrosine-protein kinase Src-like isoform X1 [K05704; EC 2.7.10.2]
  src (109970991): proto-oncogene tyrosine-protein kinase Src isoform X1 [K05704; EC 2.7.10.2]
  fn1b (109964120): fibronectin-like isoform X1 [K05717]
  fn1a (109968550): LOW QUALITY PROTEIN: fibronectin-like [K05717]
  109967079: integrin beta-1-like [K05719]
  109972471: integrin beta-1-like isoform X1 [K05719]
  ptk2aa (109958620): focal adhesion kinase 1-like isoform X1 [K05725; EC 2.7.10.2]
  109964850: focal adhesion kinase 1-like isoform X1 [K05725; EC 2.7.10.2]
  bcar1 (109967267): breast cancer anti-estrogen resistance 1 [K05726]
  wasf2 (109963992): wiskott-Aldrich syndrome protein family member 2 [K05748]
  wasf1 (109953612): wiskott-Aldrich syndrome protein family member 1 isoform X1 [K05753]
  arpc5b (109961736): actin-related protein 2/3 complex subunit 5 [K05754]
  109967655: actin-related protein 2/3 complex subunit 5-like [K05754]
  109956033: actin-related protein 2/3 complex subunit 4-like [K05755]
  arpc4 (109964457): actin-related protein 2/3 complex subunit 4 [K05755]
  arpc3 (109965621): actin-related protein 2/3 complex subunit 3 [K05756]
  109964722: actin-related protein 2/3 complex subunit 1A-like isoform X1 [K05757]
  arpc1b (109973294): actin-related protein 2/3 complex subunit 1B-like [K05757]
  arpc1a (109973297): actin-related protein 2/3 complex subunit 1A [K05757]
  arpc2 (109960576): LOW QUALITY PROTEIN: actin-related protein 2/3 complex subunit 2 [K05758]
  109955938: paxillin [K05760]
  cttn (109961640): src substrate cortactin isoform X1 [K06106]
  hcls1 (109969699): src substrate cortactin-like [K06106]
  ilk (109959317): integrin-linked protein kinase-like [K06272; EC 2.7.11.1]
  109969746: integrin-linked protein kinase [K06272; EC 2.7.11.1]
  cav1 (109956467): caveolin-1 [K06278]
  shc1 (109964107): SHC-transforming protein 1 [K06279]
  gab1 (109955484): GRB2-associated-binding protein 1 [K09593]
  109973886: GRB2-associated-binding protein 1 [K09593]
  elmo1 (109963926): engulfment and cell motility protein 1 [K12366]
  cav2 (109956322): caveolin-2 [K12958]
  109958196: caveolin-2-like [K12958]
  cav4a (109958948): caveolin-2-like [K12958]
  cav4b (109970394): caveolin-2-like [K12958]
  cav3 (109964419): caveolin-3 [K12959]
  dock1 (109962987): LOW QUALITY PROTEIN: dedicator of cytokinesis protein 1 [K13708]
  mad2l2 (109967194): mitotic spindle assembly checkpoint protein MAD2B [K13728]
  arhgap10 (109955520): rho GTPase-activating protein 10 [K13736]
  cd2ap (109970151): CD2-associated protein isoform X1 [K13738]
  arhgef26 (109968985): rho guanine nucleotide exchange factor 26 [K13744]
  septin9b (109958415): neuronal-specific septin-3-like isoform X1 [K16938]
  septin3 (109958466): neuronal-specific septin-3 [K16938]
  septin12 (109964739): uncharacterized protein LOC109964739 isoform X1 [K16938]
  109969461: neuronal-specific septin-3-like [K16938]
  septin6 (109955772): septin-6 isoform X1 [K16939]
  septin8a (109959969): septin-8-A isoform X1 [K16939]
  109971154: septin-8-A-like isoform X1 [K16939]
  zgc:63587 (109956518): septin-2 [K16942]
  septin2 (109969340): septin-2B isoform X1 [K16942]
  actr2b (109961093): actin-related protein 2 [K17260]
  109971420: actin-related protein 2-B-like isoform X1 [K17260]
  109964050: SHC-transforming protein 2 [K17447]
  shc3 (109960608): SHC-transforming protein 3 [K17448]
  109960577: actin-related protein 3 [K18584]
  109971743: actin-related protein 3-like [K18584]
  elmo2 (109955903): engulfment and cell motility protein 2 [K18985]
  elmo3 (109962553): engulfment and cell motility protein 3 [K19241]
  109952406: dynamin-2-like isoform X1 [K23484; EC 3.6.5.5]
  dnm2a (109965919): dynamin-2-like isoform X1 [K23484; EC 3.6.5.5]
  wasla (109956354): neural Wiskott-Aldrich syndrome protein-like [K23612]
  109959795: neural Wiskott-Aldrich syndrome protein-like [K23612]
